One subsystem of Gut microbiome atlas model msp_0873, a genome-scale metabolic model of Olsenella sp. Marseille-P2300 (metagenomic species pangenome msp_0873): 8 reactions.
The model file names no subsystems; reactions are grouped by the subsystem or pathway that their identifiers have in BiGG, VMH, KEGG or MetaCyc, so a group may be only a fragment of its pathway.

1. L-Fuculose-1-phosphate lactaldehyde-lyase, EC 4.1.2.17
   L-Fuculose1-phosphate <-> Glycerone-phosphate + L-Lactaldehyde  (cytosol)

2. Protein-N(pai)-phosphohistidine:sugar N(pai)-phosphotransferase, EC 2.7.1.69
   H+ + D-Mannose + Protein N-pros-phosphohistidine -> D-mannose-6-phosphate + Protein histidine  (cytosol)

3. D-Mannose 6-phosphate 1,6-phosphomutase, EC 5.4.2.8
   D-mannose-6-phosphate <-> D-Mannose1-phosphate  (cytosol)

4. Protein-N(pai)-phosphohistidine:sugar N(pai)-phosphotransferase, EC 2.7.1.69
   H+ + D-Mannitol + Protein N-pros-phosphohistidine -> D-mannitol-1-phosphate + Protein histidine  (cytosol)

5. Protein-N(pai)-phosphohistidine:sugar N(pai)-phosphotransferase, EC 2.7.1.69
   H+ + D-Fructose + Protein N-pros-phosphohistidine -> D-fructose-1-phosphate + Protein histidine  (cytosol)

6. ATP:D-fructose-1-phosphate 6-phosphotransferase, EC 2.7.1.56
   ATP + D-fructose-1-phosphate -> ADP + D-fructose-1,6-bisphosphate  (cytosol)

7. D-Fructose 1-phosphate D-glyceraldehyde-3-phosphate-lyase, EC 4.1.2.13
   D-fructose-1-phosphate -> Glycerone-phosphate + D-Glyceraldehyde  (cytosol)

8. ATP:D-glyceraldehyde 3-phosphotransferase, EC 2.7.1.28
   ATP + D-Glyceraldehyde -> ADP + Glyceraldehyde3-phosphate  (cytosol)

Subsystem: Fructose and mannose metabolism